Pathway: Biosynthesis of siderophore group nonribosomal peptides - Pseudomonas phenolilytica
KEGG pathway pphn01053
Organism: Pseudomonas phenolilytica (Prokaryotes > Bacteria > other Gammaproteobacteria > Pseudomonas)
Genes are placed on KEGG's reference pathway by orthology. The organism may not use every step.
Class: Metabolism > Metabolism of terpenoids and polyketides

## Reactions
* Chorismate <=> Isochorismate (R01717, EC 5.4.4.2). Catalysed by isochorismate synthase: HU825_10890.
* Isochorismate => (2S,3S)-2,3-Dihydro-2,3-dihydroxybenzoate. Isochorismate + H2O <=> (2S,3S)-2,3-Dihydro-2,3-dihydroxybenzoate + Pyruvate (R03037, EC 3.3.2.1). Catalysed by bifunctional isochorismate lyase / aryl carrier protein: HU825_10900.
* (2S,3S)-2,3-Dihydro-2,3-dihydroxybenzoate => 2,3-Dihydroxybenzoate. (2S,3S)-2,3-Dihydro-2,3-dihydroxybenzoate + NAD+ <=> 2,3-Dihydroxybenzoate + NADH + H+ (R01505, EC 1.3.1.28). Catalysed by 2,3-dihydro-2,3-dihydroxybenzoate dehydrogenase: dhbA (HU825_10910).
* 2,3-Dihydroxybenzoate => Enterochelin. 6 ATP + 3 2,3-Dihydroxybenzoate + 3 L-Serine <=> Enterochelin + 6 AMP + 6 Diphosphate (R07644, EC 6.3.2.14). Catalysed by bifunctional isochorismate lyase / aryl carrier protein: HU825_10900; enterobactin synthetase component D / holo-[acyl-carrier protein] synthase: HU825_16805; 2,3-dihydroxybenzoate---[aryl-carrier protein] ligase: HU825_10895.
